Xylan Metabolism in Sphingobacterium deserti ACCC 05744
Subsystem of EMBL GEMs Sphingobacterium deserti ACCC 05744, a genome-scale metabolic model of Sphingobacterium deserti ACCC 05744. It holds 4 reactions and 1 gene.
The model file names no subsystems; reactions are grouped by the subsystem or pathway that their identifiers have in BiGG, VMH, KEGG or MetaCyc, so a group may be only a fragment of its pathway.

1. Alpha-glucuronidase, de-branching xylan
   H2O + Xylan (4 backbone units, 1 glcur side chain) <-> D-Glucuronate + Xylotetraose  (cytosol)

2. Exo-xylosidase
   3 H2O + Xylotetraose <-> 4 D-Xylose  (cytosol)
   Genes: WP_037496067.1

3. Exo-xylosidase
   2 H2O + Xylotriose <-> 3 D-Xylose  (cytosol)
   Genes: WP_037496067.1

4. Exo-xylosidase
   H2O + Xylobiose <-> 2 D-Xylose  (cytosol)
   Genes: WP_037496067.1